# Porphyrin metabolism - Paenibacillus litoralis MBLB4367
KEGG pathway plir00860
Organism: Paenibacillus litoralis MBLB4367 (Prokaryotes > Bacteria > Bacilli > Caryophanales)
Genes are placed on KEGG's reference pathway by orthology. The organism may not use every step.
Only part of this genome's gene assignments is listed here.
Class: Metabolism > Metabolism of cofactors and vitamins

## Reactions
* L-Glutamyl-tRNA(Glu) => (S)-4-Amino-5-oxopentanoate. L-Glutamyl-tRNA(Glu) + NADPH + H+ <=> (S)-4-Amino-5-oxopentanoate + tRNA(Glu) + NADP+ (R04109, EC 1.2.1.70). Catalysed by glutamyl-tRNA reductase: hemA (ACKGJP_26190).
* Uroporphyrinogen III => Coproporphyrinogen III. Uroporphyrinogen III <=> Coproporphyrinogen III + 4 CO2 (R03197, EC 4.1.1.37). Catalysed by uroporphyrinogen decarboxylase: hemE (ACKGJP_26155).
* Uroporphyrinogen I => Coproporphyrinogen I. Uroporphyrinogen I <=> Coproporphyrinogen I + 4 CO2 (R04972, EC 4.1.1.37). Catalysed by uroporphyrinogen decarboxylase: hemE.
